# Monobactam biosynthesis - Neisseria perflava
KEGG pathway npf00261
Organism: Neisseria perflava (Prokaryotes > Bacteria > Betaproteobacteria > Neisseria)
Genes are placed on KEGG's reference pathway by orthology. The organism may not use every step.
Class: Metabolism > Biosynthesis of other secondary metabolites

## Reactions
- L-Aspartate => 4-Phospho-L-aspartate. ATP + L-Aspartate <=> ADP + 4-Phospho-L-aspartate (R00480, EC 2.7.2.4). Catalysed by aspartate kinase: LPB400_04120.
- Sulfate => Adenylyl sulfate. ATP + Sulfate <=> Diphosphate + Adenylyl sulfate (R00529, EC 2.7.7.4). Catalysed by sulfate adenylyltransferase subunit 1: LPB400_05950; sulfate adenylyltransferase subunit 2: cysD (LPB400_04900).
- Pyruvate + L-Aspartate 4-semialdehyde => (2S,4S)-4-Hydroxy-2,3,4,5-tetrahydrodipicolinate. L-Aspartate 4-semialdehyde + Pyruvate <=> (2S,4S)-4-Hydroxy-2,3,4,5-tetrahydrodipicolinate + H2O (R10147, EC 4.3.3.7). Catalysed by 4-hydroxy-tetrahydrodipicolinate synthase: dapA (LPB400_07795).
- (2S,4S)-4-Hydroxy-2,3,4,5-tetrahydrodipicolinate => 2,3,4,5-Tetrahydrodipicolinate. 2,3,4,5-Tetrahydrodipicolinate + NAD+ + H2O <=> (2S,4S)-4-Hydroxy-2,3,4,5-tetrahydrodipicolinate + NADH + H+ (R04198, EC 1.17.1.8). Catalysed by 4-hydroxy-tetrahydrodipicolinate reductase: dapB (LPB400_00095).
- (2S,4S)-4-Hydroxy-2,3,4,5-tetrahydrodipicolinate => 2,3,4,5-Tetrahydrodipicolinate. 2,3,4,5-Tetrahydrodipicolinate + NADP+ + H2O <=> (2S,4S)-4-Hydroxy-2,3,4,5-tetrahydrodipicolinate + NADPH + H+ (R04199, EC 1.17.1.8). Catalysed by 4-hydroxy-tetrahydrodipicolinate reductase: dapB.

## Other genes on the map
- asd (LPB400_01745): aspartate-semialdehyde dehydrogenase [K00133; EC 1.2.1.11]
